GMP biosynthesis in Enemella dayhoffiae

Class: Purine metabolism. Proteins placed by automatic annotation (unreviewed entries).

Sub-pathway: GMP from XMP (L-Gln route)
Step 1 of 1: GMP synthase (glutamine-hydrolyzing) (EC 6.3.5.2). Genes: guaA (CGZ93_05585, A0A255H8M6)
  XMP + L-glutamine + ATP + H2O = GMP + L-glutamate + AMP + diphosphate + 2 H(+) [RHEA:11680]
